Citrate cycle (TCA cycle) - Babesia bigemina
KEGG pathway bbig00020
Organism: Babesia bigemina (Eukaryotes > Protists > Alveolates > Apicomplexans)
Projected from a reference pathway through KEGG orthologs, so not all of it need apply to this organism.
Class: Metabolism > Carbohydrate metabolism

The citrate cycle (TCA cycle, Krebs cycle) is an important aerobic pathway for the final steps of the oxidation of carbohydrates and fatty acids. The cycle starts with acetyl-CoA, the activated form of acetate, derived from glycolysis and pyruvate oxidation for carbohydrates and from beta oxidation of fatty acids. The two-carbon acetyl group in acetyl-CoA is transferred to the four-carbon compound of oxaloacetate to form the six-carbon compound of citrate. In a series of reactions two carbons in citrate are oxidized to CO2 and the reaction pathway supplies NADH for use in the oxidative phosphorylation and other metabolic processes. The pathway also supplies important precursor metabolites including 2-oxoglutarate. At the end of the cycle the remaining four-carbon part is transformed back to oxaloacetate. According to the genome sequence data, many organisms seem to lack genes for the full cycle, but contain genes for specific segments.

[Citrate cycle, first carbon oxidation, oxaloacetate => 2-oxoglutarate (module M00010, complete in this genome)]
Step 1: Oxaloacetate + Acetyl-CoA <=> Citrate. Citrate + CoA <=> Acetyl-CoA + H2O + Oxaloacetate (R00351, EC 2.3.3.1). Catalysed by citrate synthase: BBBOND_0103300.
Step 2: Citrate <=> Isocitrate. Citrate <=> cis-Aconitate + H2O (R01325, EC 4.2.1.3). Catalysed by aconitate hydratase: BBBOND_0404160. Then: Isocitrate <=> cis-Aconitate + H2O (R01900, EC 4.2.1.3). Catalysed by aconitate hydratase: BBBOND_0404160. Alternatively: Citrate <=> Isocitrate (R01324, EC 4.2.1.3). Catalysed by aconitate hydratase: BBBOND_0404160.
Step 3: Isocitrate => 2-Oxoglutarate. Isocitrate + NADP+ <=> Oxalosuccinate + NADPH + H+ (R01899, EC 1.1.1.42). Catalysed by isocitrate dehydrogenase: BBBOND_0306150. Then: Oxalosuccinate <=> 2-Oxoglutarate + CO2 (R00268, EC 1.1.1.42). Catalysed by isocitrate dehydrogenase: BBBOND_0306150. Alternatively: Isocitrate + NADP+ <=> 2-Oxoglutarate + CO2 + NADPH + H+ (R00267, EC 1.1.1.42). Catalysed by isocitrate dehydrogenase: BBBOND_0306150.

[Citrate cycle (TCA cycle, Krebs cycle) (module M00009, partly present)]
Step 1: Acetyl-CoA + Oxaloacetate <=> Citrate. Reaction R00351 (BBBOND_0103300), as in step 1 of module M00010.
Step 2: Citrate <=> Isocitrate. Reaction R01325 (BBBOND_0404160), as in step 2 of module M00010. Then: Reaction R01900 (BBBOND_0404160), as in step 2 of module M00010. Alternatively: Reaction R01324 (BBBOND_0404160), as in step 2 of module M00010.
Step 3: Isocitrate => 2-Oxoglutarate. Reaction R01899 (BBBOND_0306150), as in step 3 of module M00010. Then: Reaction R00268 (BBBOND_0306150), as in step 3 of module M00010. Alternatively: Reaction R00267 (BBBOND_0306150), as in step 3 of module M00010.
Step 4: 2-Oxoglutarate + Enzyme N6-(lipoyl)lysine => [Dihydrolipoyllysine-residue succinyltransferase] S-succinyldihydrolipoyllysine. 2-Oxoglutarate + Thiamin diphosphate <=> 3-Carboxy-1-hydroxypropyl-ThPP + CO2 (R00621, EC 1.2.4.2). Catalysed by 2-oxoglutarate dehydrogenase E1 component: BBBOND_0206910. Then: 3-Carboxy-1-hydroxypropyl-ThPP + Enzyme N6-(lipoyl)lysine <=> [Dihydrolipoyllysine-residue succinyltransferase] S-succinyldihydrolipoyllysine + Thiamin diphosphate (R03316, EC 1.2.4.2). Catalysed by 2-oxoglutarate dehydrogenase E1 component: BBBOND_0206910. Alternatively: 2-Oxoglutarate + Enzyme N6-(lipoyl)lysine <=> [Dihydrolipoyllysine-residue succinyltransferase] S-succinyldihydrolipoyllysine + CO2 (R01700, EC 1.2.4.2). Catalysed by 2-oxoglutarate dehydrogenase E1 component: BBBOND_0206910.
Step 5: [Dihydrolipoyllysine-residue succinyltransferase] S-succinyldihydrolipoyllysine <=> Succinyl-CoA + Enzyme N6-(dihydrolipoyl)lysine. Succinyl-CoA + Enzyme N6-(dihydrolipoyl)lysine <=> CoA + [Dihydrolipoyllysine-residue succinyltransferase] S-succinyldihydrolipoyllysine (R02570, EC 2.3.1.61). Catalysed by 2-oxoglutarate dehydrogenase E2 component (dihydrolipoamide succinyltransferase): BBBOND_0210130.
Step 6: Enzyme N6-(dihydrolipoyl)lysine <=> Enzyme N6-(lipoyl)lysine. Enzyme N6-(dihydrolipoyl)lysine + NAD+ <=> Enzyme N6-(lipoyl)lysine + NADH + H+ (R07618, EC 1.8.1.4). Catalysed by dihydrolipoyl dehydrogenase: BBBOND_0401000.
Step 7: Succinyl-CoA <=> Succinate. GTP + Succinate + CoA <=> GDP + Orthophosphate + Succinyl-CoA (R00432, EC 6.2.1.4). Catalysed by succinyl-CoA synthetase alpha subunit: BBBOND_0306870; succinyl-CoA synthetase beta subunit: BBBOND_0108180. Alternatively: ITP + Succinate + CoA <=> IDP + Orthophosphate + Succinyl-CoA (R00727, EC 6.2.1.4). Catalysed by succinyl-CoA synthetase alpha subunit: BBBOND_0306870; succinyl-CoA synthetase beta subunit: BBBOND_0108180.
Step 8: Succinate <=> Fumarate. Quinone + Succinate <=> Hydroquinone + Fumarate (R02164, EC 1.3.5.1). Catalysed by succinate dehydrogenase (ubiquinone) flavoprotein subunit: BBBOND_0400960; succinate dehydrogenase (ubiquinone) iron-sulfur subunit: BBBOND_0209520.
Step 9: Fumarate <=> (S)-Malate. (S)-Malate <=> Fumarate + H2O (R01082, EC 4.2.1.2). Catalysed by fumarate hydratase, class I: BBBOND_0206380.
Step 10: (S)-Malate => Oxaloacetate. (S)-Malate + Quinone <=> Oxaloacetate + Hydroquinone (R00361, EC 1.1.5.4). Catalysed by malate dehydrogenase (quinone): BBBOND_0301940.

[Further reactions]
- Oxaloacetate => Phosphoenolpyruvate. ATP + Oxaloacetate <=> ADP + Phosphoenolpyruvate + CO2 (R00341, EC 4.1.1.49). Catalysed by phosphoenolpyruvate carboxykinase (ATP): BBBOND_0207800.

[Compounds on the reference map, across all species]
Pyruvate; Acetyl-CoA; 2-Oxoglutarate; Oxaloacetate; Succinate; Thiamin diphosphate; Phosphoenolpyruvate; Succinyl-CoA; Fumarate; (S)-Malate; Citrate; Isocitrate; cis-Aconitate; 2-(alpha-Hydroxyethyl)thiamine diphosphate; Oxalosuccinate; 3-Carboxy-1-hydroxypropyl-ThPP; Enzyme N6-(lipoyl)lysine; Enzyme N6-(dihydrolipoyl)lysine; [Dihydrolipoyllysine-residue succinyltransferase] S-succinyldihydrolipoyllysine; [Dihydrolipoyllysine-residue acetyltransferase] S-acetyldihydrolipoyllysine

[Modules complete in this genome]
- Citrate cycle, first carbon oxidation, oxaloacetate => 2-oxoglutarate (M00010)

[Related pathways]
- Glycolysis / Gluconeogenesis; Fatty acid biosynthesis; Fatty acid elongation; Fatty acid degradation; Oxidative phosphorylation; Arginine biosynthesis; Alanine, aspartate and glutamate metabolism; Valine, leucine and isoleucine degradation; Glyoxylate and dicarboxylate metabolism
